A KEGG organism pathway
Organism: Desulfitobacterium dichloroeliminans (Prokaryotes > Bacteria > Clostridia > Desulfitobacterium)
Genes are placed on KEGG's reference pathway by orthology. The organism may not use every step.

Reactions
3-Hydroxyanthranilate => Cinnavalininate. 2 3-Hydroxyanthranilate + 4 Oxygen <=> Cinnavalininate + 2 Superoxide + 2 Hydrogen peroxide + 2 H+ (R02670, EC 1.11.1.6). Catalysed by catalase: Desdi_0992.
Indole-3-acetaldehyde => Indole-3-acetate. Indole-3-acetaldehyde + NAD+ + H2O <=> Indole-3-acetate + NADH + H+ (R02678, EC 1.2.1.3). Catalysed by aldehyde dehydrogenase (NAD+): Desdi_0680.
2-Oxoadipate => Glutaryl-CoA. 2-Oxoadipate + CoA + NAD+ <=> Glutaryl-CoA + CO2 + NADH + H+ (R01933, EC 1.2.1.-). Catalysed by dihydrolipoyl dehydrogenase: Desdi_2817.
Acetoacetyl-CoA => Acetyl-CoA. 2 Acetyl-CoA <=> CoA + Acetoacetyl-CoA (R00238, EC 2.3.1.9). Catalysed by acetyl-CoA C-acetyltransferase: Desdi_1975, Desdi_2706, Desdi_2710, Desdi_3432.
5-Hydroxyindoleacetaldehyde => 5-Hydroxyindoleacetate. 5-Hydroxyindoleacetaldehyde + NAD+ + H2O <=> 5-Hydroxyindoleacetate + H+ + NADH (R04903, EC 1.2.1.3). Catalysed by aldehyde dehydrogenase (NAD+): Desdi_0680.

This pathway is Tryptophan metabolism - Desulfitobacterium dichloroeliminans.
KEGG pathway ddl00380
Class: Metabolism > Amino acid metabolism
